Organism: Photobacterium aphoticum. Proteins placed by automatic annotation (unreviewed entries).

Sub-pathway: IMP from hypoxanthine
Step 1 of 1: hypoxanthine phosphoribosyltransferase (EC 2.4.2.8). Genes: ABT58_21340 (A0A090QXG2)
  IMP + diphosphate = hypoxanthine + 5-phospho-alpha-D-ribose 1-diphosphate [RHEA:17973]
  GMP + diphosphate = guanine + 5-phospho-alpha-D-ribose 1-diphosphate [RHEA:25424]

Sub-pathway: IMP from inosine
Step 1 of 1: inosine kinase (EC 2.7.1.73). Genes: gsk (ABT58_13680, A0A0J1GK26), gsk (ABT58_12420, A0A0J1GLX0)
  guanosine + ATP = GMP + ADP + H(+) [RHEA:27710]
  inosine + ATP = IMP + ADP + H(+) [RHEA:21140]

Pathway: IMP biosynthesis via salvage pathway (purine metabolism) in Photobacterium aphoticum.
